DNA damage response > nucleotide excision repair (NER) > XPF-ERCC1 DNA repair endonuclease complex
Physcomitrium patens, MapMan bin assignment (MapMan store resource 542)

Identifier: 14.6.4
Parent bin: DNA damage response > nucleotide excision repair (NER)
Child terms with annotated genes: DNA damage response > nucleotide excision repair (NER) > XPF-ERCC1 DNA repair endonuclease complex > endonuclease component XPF (1); DNA damage response > nucleotide excision repair (NER) > XPF-ERCC1 DNA repair endonuclease complex > scaffolding component ERCC1 (2)

DNA damage response > nucleotide excision repair (NER) > XPF-ERCC1 DNA repair endonuclease complex > endonuclease component XPF (1):
- pp3c18_11670v3.1

DNA damage response > nucleotide excision repair (NER) > XPF-ERCC1 DNA repair endonuclease complex > scaffolding component ERCC1 (2):
- pp3c16_18520v3.1
- pp3c6_29610v3.1
